L-tryptophan degradation via kynurenine pathway in Spizellomyces punctatus DAOM BR117

Class: Amino-acid degradation. Proteins placed by automatic annotation (unreviewed entries).

Sub-pathway: L-kynurenine from L-tryptophan
Step 2 of 2: arylformamidase (EC 3.5.1.9). Genes: SPPG_08716 (A0A0L0H4L1)
  N-formyl-L-kynurenine + H2O = L-kynurenine + formate + H(+) [RHEA:13009]
